Oxalate degradation in Prauserella muralis

Class: Metabolic intermediate degradation. Proteins placed by automatic annotation (unreviewed entries).

Sub-pathway: CO(2) and formate from oxalate
Step 1 of 2: formyl-CoA transferase (EC 2.8.3.16). Genes: frc (BAY60_33175, A0A2V4AI29)
  formyl-CoA + oxalate = oxalyl-CoA + formate [RHEA:16545]
